Coenzymes and prosthetic groups in Sulfurimonas autotrophica DSM 16294
Subsystem of EMBL GEMs Sulfurimonas autotrophica DSM 16294, a genome-scale metabolic model of Sulfurimonas autotrophica DSM 16294. It holds 3 reactions and 2 genes.
The model file names no subsystems; reactions are grouped by the subsystem or pathway that their identifiers have in BiGG, VMH, KEGG or MetaCyc, so a group may be only a fragment of its pathway.

reaction | equation | compartment | EC | gene rule | PMID
UPP3MT_2: Uroporphyrinogen methyltransferase | 2 S-Adenosyl-L-methionine + Uroporphyrinogen III -> 2 S-Adenosyl-L-homocysteine + 2 H+ + Dihydrosirohydrochlorin | cytosol | 2.1.1.107 | WP_013326640.1 | -
SHCHD2_1: Sirohydrochlorin dehydrogenase  NAD | Nicotinamide adenine dinucleotide + Dihydrosirohydrochlorin -> H+ + Nicotinamide adenine dinucleotide - reduced + Sirohydrochlorin | cytosol | 1.3.1.76 | WP_013326631.1 | -
SHCHF_2: Sirohydrochlorin ferrochetalase | Fe2+ + Sirohydrochlorin -> 2 H+ + Siroheme | cytosol | 4.99.1.4 | - | -